formaldehyde oxidation II (glutathione-dependent)

Organism: Musa balbisiana
Source: MbalbisianaCyc enzyme list, placed on PMN pathways by enzyme name (computationally predicted pathway/genome database)

Identifier: PWY-1801
Synonyms: formaldehyde oxidation II (GSH-dependent)
Pathway class: Formaldehyde Oxidation
Evidence in the reference record: experimental

Summary (from the reference record of this pathway):
This pathway is required for the detoxification of formaldehyde and occurs in both bacteria and eukaryotes. Two enzymes involved in this pathway have been characterized in Arabidopsis thaliana: S-formylglutathione hydrolase [PMID 11888210] and glutathione-dependent formaldehyde dehydrogenase [PMID 8944774, 17087482].

Reactions in order:
1. formaldehyde + glutathione => S-(hydroxymethyl)glutathione (EC 4.4.1.22; RXN-2961; spontaneous)
2. S-(hydroxymethyl)glutathione + NAD(P)+ => S-formylglutathione + NAD(P)H + H+ (EC 1.1.1.284; RXN-2962)
   enzyme: S-(hydroxymethyl)glutathione dehydrogenase, encoded by ITC1587_BCHR1_G00549
3. S-formylglutathione + H2O => H+ + formate + glutathione (EC 3.1.2.12; S-FORMYLGLUTATHIONE-HYDROLASE-RXN)
   enzyme: S-formylglutathione hydrolase, encoded by ITC1587_BCHR5_G12387

Genes (2): ITC1587_BCHR1_G00549, ITC1587_BCHR5_G12387
